Carbohydrate-active enzymes of one genome, by CAZy family (locus or protein name [GenBank protein]).
Glycoside Hydrolases (GH) in 69 proteins; GlycosylTransferases (GT) in 45 proteins; Polysaccharide Lyases (PL) in 1 proteins; Carbohydrate Esterases (CE) in 5 proteins; Carbohydrate-Binding Modules (CBM) in 13 proteins

GH1
  KU664_09560 [USC08057.1]
  KU664_11200 (AscB) [USC08354.1]
  KU664_08345 [USC07837.1]
  KU664_08430 [USC07854.1]
  KU664_15100 [USC04329.1]
  KU664_16050 [USC04498.1]
  KU664_07495 [USC07674.1]
  KU664_21235 [USC05421.1]
  KU664_06955 (BglA) [USC07578.1]
GH2
  KU664_16995 [USC04651.1]
  KU664_18275 [USC04887.1]
GH3
  KU664_11240 (BglX) [USC08362.1]
  KU664_08905 [USC07937.1]
  KU664_19820 (NagZ) [USC05170.1]
GH4
  KU664_03135 [USC06867.1]
  KU664_01135 [USC06518.1]
  KU664_03475 [USC06928.1]
  KU664_19100 [USC05037.1]
  KU664_16540 [USC04567.1]
GH5+CBM35
  KU664_08340 [USC07836.1]
GH8
  KU664_04160 (BcsZ) [USC07055.1]
  KU664_04120 [USC07047.1]
GH13
  KU664_12305 (AmyA) [USC08546.1]
  KU664_00405 (TreC) [USC06384.1]
  KU664_15730 [USC04443.1]
  KU664_03885 [USC07003.1]
GH18
  KU664_19270 [USC05070.1]
GH23
  KU664_06680 (MltC) [USC08753.1]
  KU664_25740 (SltY) [USC06229.1]
  KU664_01425 [USC06570.1]
  KU664_13250 (EmtA) [USC04013.1]
  KU664_09300 (MltF) [USC08005.1]
GH23+CBM50+CBM50
  KU664_24475 (MltD) [USC06001.1]
GH24
  KU664_12455 [USC08571.1]
GH31
  KU664_21210 [USC05416.1]
  KU664_03465 (YicI) [USC06926.1]
GH32
  KU664_07435 [USC08764.1]
  KU664_22970 [USC05729.1]
GH33
  KU664_16880 [USC04631.1]
GH36
  KU664_02590 [USC06765.1]
GH37
  KU664_13270 [USC04017.1]
  KU664_04220 [USC07067.1]
GH39
  KU664_11720 [USC08449.1]
GH42
  KU664_23425 [USC05811.1]
  KU664_00610 [USC06423.1]
GH43
  KU664_25055 [USC06102.1]
GH43+CBM91
  KU664_06085 [USC07419.1]
  KU664_00135 [USC06338.1]
GH53
  KU664_23430 [USC05812.1]
GH77
  KU664_04680 (MalQ) [USC07154.1]
GH102
  KU664_07850 (MltA) [USC07743.1]
GH103
  KU664_08530 (MltB) [USC07873.1]
GH104
  KU664_11490 [USC08406.1]
GH105
  KU664_12785 [USC08624.1]
GH108
  KU664_10175 [USC08163.1]
  KU664_18645 [USC04954.1]
GH186
  KU664_20030 (MdoG) [USC05207.1]
  KU664_15190 [USC04346.1]
GHnc
  KU664_18130 (fragment) [USC04861.1]
  KU664_18435 [USC04917.1]
  KU664_03890 [USC07004.1]
  KU664_19865 (YceG) [USC05178.1]
GT2
  KU664_11740 [USC08453.1]
  KU664_20025 (MdoH) [USC05206.1]
  KU664_03680 [USC06965.1]
  KU664_01085 (PgaC) [USC06509.1]
  KU664_04150 (BcsA) [USC07053.1]
  KU664_03690 [USC06967.1]
  KU664_18245 [USC04881.1]
  KU664_04365 (ArnC) [USC07094.1]
  KU664_03755 [USC06980.1]
  KU664_04100 (BcsA) [USC07043.1]
GT4
  KU664_11730 [USC08451.1]
  KU664_11735 [USC08452.1]
  KU664_11715 [USC08799.1]
  KU664_11835 [USC08470.1]
  KU664_11840 (WbdC) [USC08471.1]
  KU664_03700 [USC06969.1]
  KU664_03695 [USC06968.1]
GT4+GT4
  KU664_11830 (WbdA) [USC08469.1]
GT5
  KU664_04630 (GlgA) [USC07144.1]
GT9
  KU664_19375 [USC08896.1]
  KU664_03730 (RfaC) [USC06975.1]
  KU664_03705 (RfaQ) [USC06970.1]
  KU664_03735 (RfaF) [USC06976.1]
  KU664_03715 [USC06972.1]
GT19
  KU664_24630 (LpxB) [USC06024.1]
GT20
  KU664_12770 (OtsA) [USC08621.1]
GT26
  KU664_02125 (RffM) [USC06685.1]
GT28
  KU664_25155 (MurG) [USC06122.1]
GT30
  KU664_03685 (WaaA) [USC06966.1]
GT35
  KU664_20380 [USC05269.1]
  KU664_04635 (GlgP) [USC07145.1]
  KU664_04675 (MalP) [USC07153.1]
GT51
  KU664_09445 (PbpC) [USC08034.1]
  KU664_05550 (MtgA) [USC07319.1]
  KU664_24785 (MrcB) [USC06054.1]
  KU664_04775 (MrcA) [USC07172.1]
GT56
  KU664_02135 [USC06687.1]
GT73
  KU664_03725 [USC06974.1]
GT83
  KU664_04380 (ArnT) [USC07097.1]
GT84+GH189+GH94
  KU664_18480 [USC04924.1]
GT119
  KU664_25160 (FtsW) [USC06123.1]
  KU664_22160 (MrdB) [USC05575.1]
GT120
  KU664_02130 (WzyE) [USC06686.1]
GT121
  KU664_03720 [USC06973.1]
GTnc
  KU664_11745 [USC08454.1]
PL22
  KU664_07405 [USC07659.1]
CE4
  KU664_15975 (PuuE) [USC04486.1]
CE4+GH153
  KU664_01080 (PgaB) [USC06508.1]
CE8
  KU664_21540 [USC05480.1]
CE9
  KU664_22000 (NagA) [USC05553.1]
CE11
  KU664_25125 (LpxC) [USC06116.1]
CBM34+GH13
  KU664_23875 (MalZ) [USC05896.1]
CBM41+CBM48+GH13
  KU664_24805 (PulA) [USC06057.1]
CBM48+GH13
  KU664_04615 (GlgB) [USC07142.1]
CBM50
  KU664_12875 (MepM) [USC08642.1]
  KU664_16355 (LysM) [USC04548.1]
  KU664_07025 [USC07591.1]
  KU664_08165 (NlpD) [USC07802.1]
CBM50+GH23
  KU664_13535 [USC04064.1]

Together, these records describe Klebsiella variicola FF907.